L-proline biosynthesis in Streptomyces colonosanans

Class: Amino-acid biosynthesis. Proteins placed by automatic annotation (unreviewed entries).

Sub-pathway: L-glutamate 5-semialdehyde from L-glutamate
Step 1 of 2: glutamate 5-kinase (EC 2.7.2.11). Genes: proB (BIV24_16950, A0A1S2PB85)
  L-glutamate + ATP = L-glutamyl 5-phosphate + ADP [RHEA:14877]
Step 2 of 2: glutamate-5-semialdehyde dehydrogenase (EC 1.2.1.41). Genes: proA (BIV24_16960, A0A1S2PD57)
  L-glutamate 5-semialdehyde + phosphate + NADP(+) = L-glutamyl 5-phosphate + NADPH + H(+) [RHEA:19541]

Sub-pathway: L-proline from L-glutamate 5-semialdehyde
Step 1 of 1: pyrroline-5-carboxylate reductase (EC 1.5.1.2). Genes: proC (BIV24_30510, A0A1S2NSX0)
  L-proline + NADP(+) = (S)-1-pyrroline-5-carboxylate + NADPH + 2 H(+) [RHEA:14109]
  L-proline + NAD(+) = (S)-1-pyrroline-5-carboxylate + NADH + 2 H(+) [RHEA:14105]

Not placed at a step:
Other members. Genes: BIV24_16820 (A0A1S2PBS9), BIV24_01115 (A0A1S2Q5H8)
